A KEGG organism pathway
Organism: Frigoribacterium sp. NBH87 (Prokaryotes > Bacteria > Actinomycetota > Frigoribacterium)
Projected from a reference pathway through KEGG orthologs, so not all of it need apply to this organism.

Reactions
- UDP-N-acetyl-alpha-D-glucosamine => UDP-N-acetyl-3-(1-carboxyvinyl)-D-glucosamine. Phosphoenolpyruvate + UDP-N-acetyl-alpha-D-glucosamine <=> UDP-N-acetyl-3-(1-carboxyvinyl)-D-glucosamine + Orthophosphate (R00660, EC 2.5.1.7). Catalysed by UDP-N-acetylglucosamine 1-carboxyvinyltransferase: murA (F1C15_14545).
- UDP-N-acetyl-3-(1-carboxyvinyl)-D-glucosamine => UDP-N-acetylmuramate. UDP-N-acetylmuramate + NAD+ <=> UDP-N-acetyl-3-(1-carboxyvinyl)-D-glucosamine + NADH + H+ (R03191, EC 1.3.1.98). Catalysed by UDP-N-acetylmuramate dehydrogenase: F1C15_13435.
- UDP-N-acetylmuramate => UDP-N-acetylmuramoyl-L-alanine. ATP + UDP-N-acetylmuramate + L-Alanine <=> ADP + Orthophosphate + UDP-N-acetylmuramoyl-L-alanine (R03193, EC 6.3.2.8). Catalysed by UDP-N-acetylmuramate--alanine ligase: murC (F1C15_02475).
- UDP-N-acetylmuramoyl-L-alanine => UDP-N-acetylmuramoyl-L-alanyl-D-glutamate. ATP + UDP-N-acetylmuramoyl-L-alanine + D-Glutamate <=> ADP + Orthophosphate + UDP-N-acetylmuramoyl-L-alanyl-D-glutamate (R02783, EC 6.3.2.9). Catalysed by UDP-N-acetylmuramoylalanine--D-glutamate ligase: F1C15_02490.
- UDP-N-acetylmuramoyl-L-alanyl-gamma-D-glutamyl-L-lysine + D-Alanyl-D-alanine => UDPMurNAc(oyl-L-Ala-D-gamma-Glu-L-Lys-D-Ala-D-Ala). ATP + UDP-N-acetylmuramoyl-L-alanyl-gamma-D-glutamyl-L-lysine + D-Alanyl-D-alanine <=> ADP + Orthophosphate + UDPMurNAc(oyl-L-Ala-D-gamma-Glu-L-Lys-D-Ala-D-Ala) (R04573, EC 6.3.2.10). Catalysed by UDP-N-acetylmuramoyl-tripeptide--D-alanyl-D-alanine ligase: F1C15_02500.
- UDPMurNAc(oyl-L-Ala-D-gamma-Glu-L-Lys-D-Ala-D-Ala) + di-trans,poly-cis-Undecaprenyl phosphate => MurAc(oyl-L-Ala-D-gamma-Glu-L-Lys-D-Ala-D-Ala)-diphospho-undecaprenol. UDPMurNAc(oyl-L-Ala-D-gamma-Glu-L-Lys-D-Ala-D-Ala) + di-trans,poly-cis-Undecaprenyl phosphate <=> UMP + MurAc(oyl-L-Ala-D-gamma-Glu-L-Lys-D-Ala-D-Ala)-diphospho-undecaprenol (R05629, EC 2.7.8.13). Catalysed by phospho-N-acetylmuramoyl-pentapeptide-transferase: F1C15_02495.
- MurAc(oyl-L-Ala-D-gamma-Glu-L-Lys-D-Ala-D-Ala)-diphospho-undecaprenol => Undecaprenyl-diphospho-N-acetylmuramoyl-(N-acetylglucosamine)-L-alanyl-gamma-D-glutamyl-L-lysyl-D-alanyl-D-alanine. MurAc(oyl-L-Ala-D-gamma-Glu-L-Lys-D-Ala-D-Ala)-diphospho-undecaprenol + UDP-N-acetyl-alpha-D-glucosamine <=> Undecaprenyl-diphospho-N-acetylmuramoyl-(N-acetylglucosamine)-L-alanyl-gamma-D-glutamyl-L-lysyl-D-alanyl-D-alanine + UDP (R05662, EC 2.4.1.227). Catalysed by UDP-N-acetylglucosamine--N-acetylmuramyl-(pentapeptide) pyrophosphoryl-undecaprenol N-acetylglucosamine transferase: F1C15_02480.
- Undecaprenyl-diphospho-N-acetylmuramoyl-(N-acetylglucosamine)-L-alanyl-gamma-D-glutamyl-L-lysyl-D-alanyl-D-alanine => Undecaprenyl-diphospho-N-acetylmuramoyl-(N-acetylglucosamine)-L-alanyl-D-isoglutaminyl-L-lysyl-D-alanyl-D-alanine. ATP + Undecaprenyl-diphospho-N-acetylmuramoyl-(N-acetylglucosamine)-L-alanyl-gamma-D-glutamyl-L-lysyl-D-alanyl-D-alanine + Ammonia <=> ADP + Orthophosphate + Undecaprenyl-diphospho-N-acetylmuramoyl-(N-acetylglucosamine)-L-alanyl-D-isoglutaminyl-L-lysyl-D-alanyl-D-alanine (R05030, EC 6.3.5.13). Catalysed by lipid II isoglutaminyl synthase (glutamine-hydrolysing): F1C15_01325.
- UDP-N-acetylmuramoyl-L-alanyl-D-glutamate => UDP-N-acetylmuramoyl-L-alanyl-gamma-D-glutamyl-meso-2,6-diaminopimelate. ATP + UDP-N-acetylmuramoyl-L-alanyl-D-glutamate + meso-2,6-Diaminoheptanedioate <=> ADP + Orthophosphate + UDP-N-acetylmuramoyl-L-alanyl-gamma-D-glutamyl-meso-2,6-diaminopimelate (R02788, EC 6.3.2.13). Catalysed by UDP-N-acetylmuramoyl-L-alanyl-D-glutamate--2,6-diaminopimelate ligase: F1C15_02505.
- UDP-N-acetylmuramoyl-L-alanyl-gamma-D-glutamyl-meso-2,6-diaminopimelate + D-Alanyl-D-alanine => UDP-N-acetylmuramoyl-L-alanyl-D-glutamyl-6-carboxy-L-lysyl-D-alanyl-D-alanine. ATP + UDP-N-acetylmuramoyl-L-alanyl-gamma-D-glutamyl-meso-2,6-diaminopimelate + D-Alanyl-D-alanine <=> ADP + Orthophosphate + UDP-N-acetylmuramoyl-L-alanyl-D-glutamyl-6-carboxy-L-lysyl-D-alanyl-D-alanine (R04617, EC 6.3.2.10). Catalysed by UDP-N-acetylmuramoyl-tripeptide--D-alanyl-D-alanine ligase: F1C15_02500.
- UDP-N-acetylmuramoyl-L-alanyl-D-glutamyl-6-carboxy-L-lysyl-D-alanyl-D-alanine + di-trans,poly-cis-Undecaprenyl phosphate => Undecaprenyl-diphospho-N-acetylmuramoyl-L-alanyl-D-glutamyl-meso-2,6-diaminopimeloyl-D-alanyl-D-alanine. UDP-N-acetylmuramoyl-L-alanyl-D-glutamyl-6-carboxy-L-lysyl-D-alanyl-D-alanine + di-trans,poly-cis-Undecaprenyl phosphate <=> UMP + Undecaprenyl-diphospho-N-acetylmuramoyl-L-alanyl-D-glutamyl-meso-2,6-diaminopimeloyl-D-alanyl-D-alanine (R05630, EC 2.7.8.13). Catalysed by phospho-N-acetylmuramoyl-pentapeptide-transferase: F1C15_02495.
- Undecaprenyl-diphospho-N-acetylmuramoyl-L-alanyl-D-glutamyl-meso-2,6-diaminopimeloyl-D-alanyl-D-alanine => Undecaprenyl-diphospho-N-acetylmuramoyl-(N-acetylglucosamine)-L-alanyl-D-glutamyl-meso-2,6-diaminopimeloyl-D-alanyl-D-alanine. Undecaprenyl-diphospho-N-acetylmuramoyl-L-alanyl-D-glutamyl-meso-2,6-diaminopimeloyl-D-alanyl-D-alanine + UDP-N-acetyl-alpha-D-glucosamine <=> Undecaprenyl-diphospho-N-acetylmuramoyl-(N-acetylglucosamine)-L-alanyl-D-glutamyl-meso-2,6-diaminopimeloyl-D-alanyl-D-alanine + UDP (R05032, EC 2.4.1.227). Catalysed by UDP-N-acetylglucosamine--N-acetylmuramyl-(pentapeptide) pyrophosphoryl-undecaprenol N-acetylglucosamine transferase: F1C15_02480.
- UDP-N-acetyl-3-(1-carboxyvinyl)-D-glucosamine => UDP-N-acetylmuramate. UDP-N-acetylmuramate + NADP+ <=> UDP-N-acetyl-3-(1-carboxyvinyl)-D-glucosamine + NADPH + H+ (R03192, EC 1.3.1.98). Catalysed by UDP-N-acetylmuramate dehydrogenase: F1C15_13435.
- D-Alanine <=> D-Alanyl-D-alanine. ATP + 2 D-Alanine <=> ADP + Orthophosphate + D-Alanyl-D-alanine (R01150, EC 6.3.2.4). Catalysed by D-alanine-D-alanine ligase: F1C15_09115, F1C15_14560.
- trans,trans-Farnesyl diphosphate => di-trans,poly-cis-Undecaprenyl diphosphate. trans,trans-Farnesyl diphosphate + 8 Isopentenyl diphosphate <=> di-trans,poly-cis-Undecaprenyl diphosphate + 8 Diphosphate (R06447, EC 2.5.1.31). Catalysed by undecaprenyl diphosphate synthase: F1C15_00500.
- di-trans,poly-cis-Undecaprenyl diphosphate => di-trans,poly-cis-Undecaprenyl phosphate. di-trans,poly-cis-Undecaprenyl diphosphate + H2O <=> di-trans,poly-cis-Undecaprenyl phosphate + Orthophosphate (R05627, EC 3.6.1.27). Catalysed by undecaprenyl-diphosphatase: F1C15_02205.

Other genes on the map
- F1C15_02510: penicillin-binding protein 2 [K03587; EC 3.4.16.4]
- F1C15_08980: penicillin-binding protein 2 [K05364]
- F1C15_02110: D-alanyl-D-alanine carboxypeptidase [K07258; EC 3.4.16.4]
- F1C15_13855: D-alanyl-D-alanine carboxypeptidase [K07259; EC 3.4.16.4, 3.4.21.-]
- F1C15_11280: M15 family metallopeptidase [K07260; EC 3.4.17.14]

This pathway is Peptidoglycan biosynthesis - Frigoribacterium sp. NBH87.
KEGG pathway frn00550
Class: Metabolism > Glycan biosynthesis and metabolism
